Pathway: Porphyrin metabolism - Nanohaloarchaea archaeon SG9
KEGG pathway nac00860
Organism: Nanohaloarchaea archaeon SG9 (Prokaryotes > Archaea > Methanobacteriota > unclassified Nanohaloarchaea)
Projected from a reference pathway through KEGG orthologs, so not all of it need apply to this organism.
Class: Metabolism > Metabolism of cofactors and vitamins

Reactions
- L-Glutamate => L-Glutamyl-tRNA(Glu). tRNA(Glu) + L-Glutamate + ATP <=> L-Glutamyl-tRNA(Glu) + Diphosphate + AMP (R05578, EC 6.1.1.17). Catalysed by glutamyl-tRNA synthetase: AQV86_02525.
- Cob(II)yrinate a,c diamide => Adenosyl cobyrinate a,c diamide. 2 ATP + 2 Cob(II)yrinate a,c diamide + [Reduced NADPH---hemoprotein reductase] <=> 2 Triphosphate + 2 Adenosyl cobyrinate a,c diamide + [Oxidized NADPH---hemoprotein reductase] (R12184, EC 2.5.1.17). Catalysed by cob(I)alamin adenosyltransferase: AQV86_06070.
- Cob(I)yrinate a,c diamide => Adenosyl cobyrinate a,c diamide. Cob(I)yrinate a,c diamide + ATP <=> Adenosyl cobyrinate a,c diamide + Triphosphate (R05220, EC 2.5.1.17). Catalysed by cob(I)alamin adenosyltransferase: AQV86_06070.
- Cob(I)alamin => Cobamide coenzyme. ATP + Cob(I)alamin <=> Triphosphate + Cobamide coenzyme (R01492, EC 2.5.1.17). Catalysed by cob(I)alamin adenosyltransferase: AQV86_06070.
- Cobinamide => Adenosyl cobinamide. ATP + Cobinamide <=> Triphosphate + Adenosyl cobinamide (R07268, EC 2.5.1.17). Catalysed by cob(I)alamin adenosyltransferase: AQV86_06070.
